Gluconeogenesis in Mesonia algae

Class: Carbohydrate biosynthesis. Proteins placed by automatic annotation (unreviewed entries).

Member: glucose-6-phosphate isomerase (EC 5.3.1.9). Genes: pgi (LX95_02328, A0A2W7HX70)
  alpha-D-glucose 6-phosphate = beta-D-fructose 6-phosphate [RHEA:11816]
Member: triose-phosphate isomerase (EC 5.3.1.1). Genes: tpiA (LX95_02476, A0A2W7HY01)
  D-glyceraldehyde 3-phosphate = dihydroxyacetone phosphate [RHEA:18585]
Member: phosphoenolpyruvate carboxykinase (ATP) (EC 4.1.1.49). Genes: pckA (LX95_00162, A0A2W7IWG7)
  oxaloacetate + ATP = phosphoenolpyruvate + ADP + CO2 [RHEA:18617]
Member: pyruvate carboxylase (EC 6.4.1.1). Genes: LX95_02231 (A0A2W7HWN8)
  hydrogencarbonate + pyruvate + ATP = oxaloacetate + ADP + phosphate + H(+) [RHEA:20844]
